L-glutamate degradation IV

Organism: Carica papaya
Source: PapayaCyc enzyme list, placed on PMN pathways by enzyme name (computationally predicted pathway/genome database)

Steps:
1. L-glutamate + H+ => 4-aminobutanoate + CO2 (EC 4.1.1.15; GLUTDECARBOX-RXN)
   enzyme: glutamate decarboxylase A, encoded by evm.TU.contig_31465, evm.TU.contig_32361, EVM.TU.SUPERCONTIG_7.144, EVM.TU.SUPERCONTIG_2.75
2. 4-aminobutanoate + 2-oxoglutarate => succinate semialdehyde + L-glutamate (EC 2.6.1.19; GABATRANSAM-RXN)
   enzyme: 4-aminobutyrate aminotransferase, encoded by EVM.TU.SUPERCONTIG_8.291
3. H+ + NADPH + succinate semialdehyde => NADP+ + 4-hydroxybutanoate (EC 1.1.1; RXN-11002)
   enzyme: succinate semialdehyde reductase (NADPH), encoded by EVM.TU.SUPERCONTIG_47.14, EVM.TU.SUPERCONTIG_8.10
4. 4-aminobutanoate + pyruvate => succinate semialdehyde + L-alanine (EC 2.6.1.96; RXN-6902)
   enzyme: gamma aminobutyrate transaminase, encoded by EVM.TU.SUPERCONTIG_8.291
   follows step 1
5. succinate semialdehyde + H2O + NAD+ => succinate + NADH + 2 H+ (EC 1.2.1.24; SUCCINATE-SEMIALDEHYDE-DEHYDROGENASE-RXN)
   enzyme: succinate semialdehyde dehydrogenase (NAD+), encoded by EVM.TU.SUPERCONTIG_32.93
   follows step 2

Genes (8): evm.TU.contig_31465, evm.TU.contig_32361, EVM.TU.SUPERCONTIG_7.144, EVM.TU.SUPERCONTIG_2.75, EVM.TU.SUPERCONTIG_8.291, EVM.TU.SUPERCONTIG_47.14, EVM.TU.SUPERCONTIG_8.10, EVM.TU.SUPERCONTIG_32.93

Identifier: PWY-4321
Synonyms: GABA shunt; 4-aminobutyrate shunt; γ-aminobutyrate shunt
Pathway class: L-glutamate Degradation
Evidence in the reference record: computational

Summary (from the reference record of this pathway):
4-aminobutanoate (GABA) is the major inhibitory neurotransmitter in the mammalian brain. Recent findings suggest that GABA has a role as a signal molecule in plants as well [PMID 15003233]. In both animals and plants GABA is produced by the cytosolic enzyme glutamate decarboxylase. GABA is degraded to succinate by the enzymes γ-aminobutyrate transaminase and NAD-dependent succinate semialdehyde dehydrogenase. The transamination of (GABA) with 2-oxoglutarate to form succinate semialdehyde was first discovered in mammalian brain [PMID 13044808]. The action of these three enzymes combined defines a short pathway known as the GABA shunt, since it channels glutamate into the the TCA cycle I (prokaryotic) bypassing two steps of that cycle. This eukaryotic pathway starts at the cytosol, where GABA is formed from glutamate. GABA then enters the mytochondrion, where the other two enzymes operate [PMID 15003233]. An alternative route of converting succinic semialdehyde is via the cytosolic enzyme γ-hydroxybutyrate dehydrogenase. The role of the alternative product 4-hydroxybutyrate in plants is unclear. While mammals only have 2-oxoglutarate-dependent GABA-transaminase (see GABA shunt), both 2-oxoglutarate-dependent and pyruvate-dependent GABA-transaminase activities have been detected in crude plant extracts. The physiological roles and significance of this pathway include: 1) Assimilates carbons from glutamate to succinate which then enters the TCA cycle and thus functions as part of the mechanism plants use to maintain the carbon-nitrogen balance; 2) Protects plants from oxidative stress by providing the mitochondrial respiratory chain with NADH and succinate, generated in the succinic semialdehyde dehydrogenase reaction; 3) Glutamate decarboxylase (GAD) is activated by acidic pH, and that the reaction catalyzed by GAD removes protons suggesting the pathway may also regulate the cytosolic pH balance; 4) The intermediate metabolite γ-aminobutyrate (GABA) is speculated to function as a nitrogen storage form, a deterrent of plant pathogen, an osmo-regulator, and a plant signal molecule involved in pollen tube growth. For a comprehensive review see [PMID 15003233].
